S-adenosylmethioninamine biosynthesis in Pan paniscus

Class: Amine and polyamine biosynthesis. Proteins placed by automatic annotation (unreviewed entries).

Sub-pathway: S-adenosylmethioninamine from S-adenosyl-L-methionine
Step 1 of 1: adenosylmethionine decarboxylase (EC 4.1.1.50). Genes: ENSPPAG00000042712.1 (A0A2R9CDW8)
  S-adenosyl-L-methionine + H(+) = S-adenosyl 3-(methylsulfanyl)propylamine + CO2 [RHEA:15981]
